# Vesicle trafficking > post-Golgi trafficking > target membrane fusion > membrane fusion complexes > Qa-type SNARE components

Organism: Secale cereale
Source: MapMan bin assignment (PLAZA 5.0)

Vesicle trafficking > post-Golgi trafficking > target membrane fusion > membrane fusion complexes > Qa-type SNARE components > SYP1-group component (11):
GWHGASIY042908, GWHGASIY029149, GWHGASIY008252, GWHGASIY018588, GWHGASIY024972, GWHGASIY012427, GWHGASIY031414, GWHGASIY028649, GWHGASIY031836, GWHGASIY031723, GWHGASIY007934

Vesicle trafficking > post-Golgi trafficking > target membrane fusion > membrane fusion complexes > Qa-type SNARE components > SYP2-group component (4):
GWHGASIY020936, GWHGASIY032781, GWHGASIY014662, GWHGASIY042323

Vesicle trafficking > post-Golgi trafficking > target membrane fusion > membrane fusion complexes > Qa-type SNARE components > SYP3-group component (1):
GWHGASIY013944

Vesicle trafficking > post-Golgi trafficking > target membrane fusion > membrane fusion complexes > Qa-type SNARE components > SYP4-group component (2):
- GWHGASIY022624
- GWHGASIY022633

Vesicle trafficking > post-Golgi trafficking > target membrane fusion > membrane fusion complexes > Qa-type SNARE components > SYP8-group component (1):
GWHGASIY009800

Identifier: 22.3.5.1.1
Parent bin: Vesicle trafficking > post-Golgi trafficking > target membrane fusion > membrane fusion complexes
Child terms with annotated genes: Vesicle trafficking > post-Golgi trafficking > target membrane fusion > membrane fusion complexes > Qa-type SNARE components > SYP1-group component (11); Vesicle trafficking > post-Golgi trafficking > target membrane fusion > membrane fusion complexes > Qa-type SNARE components > SYP2-group component (4); Vesicle trafficking > post-Golgi trafficking > target membrane fusion > membrane fusion complexes > Qa-type SNARE components > SYP3-group component (1); Vesicle trafficking > post-Golgi trafficking > target membrane fusion > membrane fusion complexes > Qa-type SNARE components > SYP4-group component (2); Vesicle trafficking > post-Golgi trafficking > target membrane fusion > membrane fusion complexes > Qa-type SNARE components > SYP8-group component (1)
